Organism: Caenorhabditis brenneri. Proteins placed by automatic annotation (unreviewed entries).

Sub-pathway: malonyl-CoA from acetyl-CoA
Step 1 of 1: biotin carboxylase (EC 6.3.4.14); acetyl-CoA carboxylase (EC 6.4.1.2). Genes: Cbn-pod-2 (CAEBREN_19987, G0MAW6)
  N(6)-biotinyl-L-lysyl-[protein] + hydrogencarbonate + ATP = N(6)-carboxybiotinyl-L-lysyl-[protein] + ADP + phosphate + H(+) [RHEA:13501]
  hydrogencarbonate + acetyl-CoA + ATP = malonyl-CoA + ADP + phosphate + H(+) [RHEA:11308]

Not placed at a step:
Other members. Genes: CAEBREN_18130 (G0MRC6)

Pathway: malonyl-CoA biosynthesis (lipid metabolism) in Caenorhabditis brenneri.
